cinnamate esters biosynthesis

Organism: Citrullus lanatus subsp. vulgaris cv. Charleston Gray
Source: WatermelonCyc enzyme list, placed on PMN pathways by enzyme name (computationally predicted pathway/genome database)

Identifier: PWY-5968
Pathway class: Cinnamate Biosynthesis
Evidence in the reference record: computational

Summary (from the reference record of this pathway):
Fragaria x ananassa fruits accumulate cinnamoyl glucose esters during fruit ripening. These esters may be the precursors of the extensive secondary metabolites that contribute to aroma and flavor of the fully ripe fruits. These glucosides either serves as storage compounds, activated intermediates or as bioactive defense compounds [PMID 17323078]. In Vanilla planifolia cultures, the induction of UDP-glc;trans cinnamic acid glucosyl-transferase happens after 24 hours after being elicited with kinetin [PMID 16668858]. trans-cinnamoyl-β-D-glucoside is an intermediate in the chlorogenic acid biosynthesis of Ipomoea batatas [PMID 6231280].

Steps:
1. UDP-α-D-glucose + trans-cinnamate => UDP + trans-cinnamoyl-β-D-glucoside (EC 2.4.1.177; CINNAMATE-GLUCOSYLTRANSFERASE-RXN)
   enzyme: trans-cinnamate glucosyltransferase, encoded by CLCG02G006120, CLCG02G006150, CLCG05G010180

Genes (3): CLCG02G006120, CLCG02G006150, CLCG05G010180
